A KEGG organism pathway
Organism: Herbaspirillum seropedicae SmR1 (Prokaryotes > Bacteria > Betaproteobacteria > Herbaspirillum)
Projected from a reference pathway through KEGG orthologs, so not all of it need apply to this organism.

Genes
fliE (Hsero_2061): flagellar hook-basal body protein [K02408]
Hsero_2059: hypothetical protein [K02409]
fliG (Hsero_2058): flagellar motor switch FliG protein [K02410]
fliH (Hsero_2057): flagellar assembly FliH protein [K02411]
fliI (Hsero_2056): flagellum-specific ATP synthase protein [K02412; EC 7.4.2.8]
fliJ (Hsero_2055): flagellar protein [K02413]
fliK (Hsero_2054): flagellar hook-length control protein [K02414]
fliL (Hsero_2053): flagellar FliL transmembrane protein [K02415]
fliM (Hsero_2052): flagellar motor switch FliM protein [K02416]
fliN (Hsero_2051): flagellar motor switch/type III secretion protein [K02417]
fliO (Hsero_2050): flagellar biogenesis FliO protein [K02418]
fliP (Hsero_2049): flagellar biosynthetic protein FliP precursor protein [K02419]
fliQ (Hsero_2048): flagellar biosynthetic FliQ protein [K02420]
fliR (Hsero_2047): FliR component of the flagellar biosynthesis pathway [K02421]
Hsero_2152: secreted protein [K03516]
flhA (Hsero_2026): flagellar biosynthesis FlhA transmembrane protein [K02400]
flhB (Hsero_2025): flagellar biosynthesis FlhB transmembrane protein [K02401]
flgA (Hsero_2032): flagellar basal body P-ring formation protein [K02386]
flgB (Hsero_2033): Flagellar basal-body rod FlgB protein [K02387]
flgC (Hsero_2034): Flagellar basal-body rod protein [K02388]
flgD (Hsero_2035): flagellar basal-body rod modification protein [K02389]
flgE (Hsero_2036): flagellar basal-body rod FlgE protein [K02390]
flgE (Hsero_3538): flagellar hook protein [K02390]
flgF (Hsero_2037): flagellar basal body rod FlgF protein [K02391]
flgG (Hsero_2038): flagellar basal-body rod FlgG protein [K02392]
flgH (Hsero_2039): flagellar basal-body L-ring protein [K02393]
flgH (Hsero_4747): flagellar basal body L-ring protein [K02393]
flgI (Hsero_2040): flagellar basal-body P-ring protein [K02394]
flgJ (Hsero_2041): flagellar basal-body FlgJ protein [K02395]
flgK (Hsero_2042): flagellar hook-associated FlgK protein [K02396]
flgL (Hsero_2043): flagellar hook-filament junction protein, N-terminus flagellin protein [K02397]
fliC (Hsero_2070): flagellin protein; filament structural protein [K02406]
fliD (Hsero_2067): flagellar hook-associated 2 protein [K02407]
Hsero_1121: flagellar hook-associated protein 2 [K02407]
fliD (Hsero_3537): flagellar capping protein [K02407]
fliS (Hsero_2066): flagellin-specific chaperone FliS protein [K02422]
fliT (Hsero_2065): flagellar FliT protein [K02423]
motA (Hsero_2986): flagellar motor component protein [K02556]
motB (Hsero_2985): flagellar motor component protein [K02557]
Hsero_4223: conserved hypothetical protein [K02557]
Hsero_2031: anti-sigma-28 factor protein [K02398]
flgN (Hsero_2030): flagellar biosynthesis/type III secretory pathway chaperone protein [K02399]
Hsero_2157: ABC-type amino acid transport/signal transduction system, periplasmic component/domain protein [K02424]
rpoD (Hsero_0870): RNA polymerase sigma-70 factor transcription regulator protein [K03086]
flhD (Hsero_2989): flagellar transcription activator protein [K02403]
flhC (Hsero_2988): flagellar transcription activator regulator protein [K02402]
rpoN (Hsero_3973): RNA polymerase sigma-N (sigma-54) factor transcription regulator protein [K03092]
fliA (Hsero_2029): RNA polymerase sigma factor for flagellar operon (sigma-F factor) protein [K02405]

Name of this pathway: Flagellar assembly - Herbaspirillum seropedicae SmR1
KEGG pathway hse02040
Class: Cellular Processes > Cell motility

Related pathways
Bacterial chemotaxis; Bacterial secretion system
